# Peroxisome - Roseomonas fluvialis
KEGG pathway rfl04146
Organism: Roseomonas fluvialis (Prokaryotes > Bacteria > Alphaproteobacteria > Roseomonas)
Projected from a reference pathway through KEGG orthologs, so not all of it need apply to this organism.
Only part of this genome's gene assignments is listed here.
Class: Cellular Processes > Transport and catabolism

Peroxisomes are essential organelles that play a key role in redox signalling and lipid homeostasis. They contribute to many crucial metabolic processes such as fatty acid oxidation, biosynthesis of ether lipids and free radical detoxification. The biogenesis of peroxisomes starts with the early peroxins PEX3, PEX16 and PEX19 and proceeds via several steps. The import of membrane proteins into peroxisomes needs PEX19 for recognition, targeting and insertion via docking at PEX3. Matrix proteins in the cytosol are recognized by peroxisomal targeting signals (PTS) and transported to the docking complex at the peroxisomal membrane. Peroxisomes' deficiencies lead to severe and often fatal inherited peroxisomal disorders (PD). PDs are usually classified in two groups. The first group is disorders of peroxisome biogenesis which include Zellweger syndrome, and the second group is single peroxisomal enzyme deficiencies.

Genes
* Rmf_29220: isocitrate dehydrogenase [NADP] [K00031; EC 1.1.1.42]
* Rmf_21340: serine--glyoxylate aminotransferase [K00830; EC 2.6.1.44, 2.6.1.45, 2.6.1.51]
* Rmf_44590: serine--glyoxylate aminotransferase [K00830; EC 2.6.1.44, 2.6.1.45, 2.6.1.51]
* Rmf_23850: malonyl-CoA decarboxylase [K01578; EC 4.1.1.9]
* hmgL (Rmf_48950): hydroxymethylglutaryl-CoA lyase [K01640; EC 4.1.3.4]
* mcr (Rmf_17180): alpha-methylacyl-CoA racemase [K01796; EC 5.1.99.4]
* Rmf_46180: NAD+ diphosphatase [K03426; EC 3.6.1.22]
* Rmf_34810: catalase-related peroxidase [K03781; EC 1.11.1.6]
* katE (Rmf_41340): catalase [K03781; EC 1.11.1.6]
* sodB (Rmf_26380): superoxide dismutase, Fe-Mn family [K04564; EC 1.15.1.1]
* Rmf_52420: superoxide dismutase, Fe-Mn family [K04564; EC 1.15.1.1]
